Steroid biosynthesis - Phyllostomus hastatus (greater spear-nosed bat)
KEGG pathway phas00100
Organism: Phyllostomus hastatus (greater spear-nosed bat) (Eukaryotes > Animals > Mammals > Chiroptera)
Projected from a reference pathway through KEGG orthologs, so not all of it need apply to this organism.
Class: Metabolism > Lipid metabolism

Cholesterol biosynthesis, FPP => cholesterol (module M00101, complete in this genome):
1. trans,trans-Farnesyl diphosphate => Presqualene diphosphate. 2 trans,trans-Farnesyl diphosphate <=> Diphosphate + Presqualene diphosphate (R00702, EC 2.5.1.21). Catalysed by farnesyl-diphosphate farnesyltransferase: FDFT1 (123814148).
2. Presqualene diphosphate => Squalene. Presqualene diphosphate + NADPH + H+ <=> Diphosphate + Squalene + NADP+ (R02872, EC 2.5.1.21). Catalysed by farnesyl-diphosphate farnesyltransferase: FDFT1.
3. Squalene => (S)-2,3-Epoxysqualene. Squalene + Oxygen + [Reduced NADPH---hemoprotein reductase] <=> (S)-2,3-Epoxysqualene + [Oxidized NADPH---hemoprotein reductase] + H2O (R02874, EC 1.14.14.17). Catalysed by squalene monooxygenase: SQLE (123833168).
4. (S)-2,3-Epoxysqualene <=> Lanosterol (R03199, EC 5.4.99.7). Catalysed by lanosterol synthase: LSS (123828012).
5. Lanosterol => 4,4-Dimethyl-5alpha-cholesta-8,14,24-trien-3beta-ol. Lanosterol + 3 [Reduced NADPH---hemoprotein reductase] + 3 Oxygen <=> 4,4-Dimethyl-5alpha-cholesta-8,14,24-trien-3beta-ol + Formate + 3 [Oxidized NADPH---hemoprotein reductase] + 4 H2O (R05640, EC 1.14.14.154). Catalysed by sterol 14alpha-demethylase: 123811186.
6. 4,4-Dimethyl-5alpha-cholesta-8,14,24-trien-3beta-ol => 14-Demethyllanosterol. 14-Demethyllanosterol + NADP+ <=> 4,4-Dimethyl-5alpha-cholesta-8,14,24-trien-3beta-ol + NADPH + H+ (R05639, EC 1.3.1.70). Catalysed by Delta14-sterol reductase: TM7SF2 (123829439); Delta14-sterol reductase (lamin-B receptor): LBR (123833114).
7. 14-Demethyllanosterol => 4alpha-Methylzymosterol-4-carboxylate. 14-Demethyllanosterol + 6 Ferrocytochrome b5 + 3 Oxygen + 6 H+ <=> 4alpha-Methylzymosterol-4-carboxylate + 6 Ferricytochrome b5 + 4 H2O (R07509, EC 1.14.18.9). Catalysed by methylsterol monooxygenase: MSMO1 (123813809).
8. 4alpha-Methylzymosterol-4-carboxylate => 3-Keto-4-methylzymosterol. 4alpha-Methylzymosterol-4-carboxylate + NADP+ <=> 3-Keto-4-methylzymosterol + NADPH + H+ + CO2 (R07494, EC 1.1.1.170). Catalysed by sterol-4alpha-carboxylate 3-dehydrogenase (decarboxylating): NSDHL (123807049).
9. 3-Keto-4-methylzymosterol => 4alpha-Methylzymosterol. 3-Keto-4-methylzymosterol + NADPH + H+ <=> 4alpha-Methylzymosterol + NADP+ (R07495, EC 1.1.1.270). Catalysed by 17beta-estradiol 17-dehydrogenase / 3beta-hydroxysteroid 3-dehydrogenase: HSD17B7 (123818535).
10. 4alpha-Methylzymosterol => 4alpha-Carboxy-5alpha-cholesta-8,24-dien-3beta-ol. 4alpha-Methylzymosterol + 6 Ferrocytochrome b5 + 3 Oxygen + 6 H+ <=> 4alpha-Carboxy-5alpha-cholesta-8,24-dien-3beta-ol + 6 Ferricytochrome b5 + 4 H2O (R12403, EC 1.14.18.9). Catalysed by methylsterol monooxygenase: MSMO1.
11. 4alpha-Carboxy-5alpha-cholesta-8,24-dien-3beta-ol => Zymosterone. 4alpha-Carboxy-5alpha-cholesta-8,24-dien-3beta-ol + NADP+ <=> Zymosterone + NADPH + H+ + CO2 (R12404, EC 1.1.1.170). Catalysed by sterol-4alpha-carboxylate 3-dehydrogenase (decarboxylating): NSDHL.
12. Zymosterone => Zymosterol. Zymosterone + NADPH + H+ <=> Zymosterol + NADP+ (R12405, EC 1.1.1.270). Catalysed by 17beta-estradiol 17-dehydrogenase / 3beta-hydroxysteroid 3-dehydrogenase: HSD17B7.
13. Zymosterol <=> 5alpha-Cholest-8-en-3beta-ol. Zymosterol + NADPH + H+ <=> 5alpha-Cholest-8-en-3beta-ol + NADP+ (R07498, EC 1.3.1.72). Catalysed by Delta24-sterol reductase: DHCR24 (123831206).
14. 5alpha-Cholest-8-en-3beta-ol => Lathosterol. Lathosterol <=> 5alpha-Cholest-8-en-3beta-ol (R03353, EC 5.3.3.5). Catalysed by cholestenol Delta-isomerase: EBP (123832732).
15. Lathosterol => 7-Dehydrocholesterol. Lathosterol + 2 Ferrocytochrome b5 + Oxygen + 2 H+ <=> 7-Dehydrocholesterol + 2 Ferricytochrome b5 + 2 H2O (R07215, EC 1.14.19.20). Catalysed by Delta7-sterol 5-desaturase: SC5D (123832502).
16. 7-Dehydrocholesterol => Cholesterol. Cholesterol + NAD+ <=> 7-Dehydrocholesterol + NADH + H+ (R01451, EC 1.3.1.21). Catalysed by 7-dehydrocholesterol reductase: DHCR7 (123829345). Alternatively: Cholesterol + NADP+ <=> 7-Dehydrocholesterol + NADPH + H+ (R01456, EC 1.3.1.21). Catalysed by 7-dehydrocholesterol reductase: DHCR7.

Cholecalciferol biosynthesis (module M00103, complete in this genome):
1. 7-Dehydrocholesterol => Vitamin D3. 7-Dehydrocholesterol + hn <=> Vitamin D3 (R03311). Non-enzymatic.
2. Vitamin D3 => Calcidiol. Calcidiol + [Oxidized NADPH---hemoprotein reductase] + H2O <=> Vitamin D3 + [Reduced NADPH---hemoprotein reductase] + Oxygen (R03611, EC 1.14.14.24). Catalysed by vitamin D 25-hydroxylase: 123810105.
3. Calcidiol => Calcitriol. Calcidiol + 2 Reduced adrenal ferredoxin + 2 H+ + Oxygen <=> Calcitriol + Oxidized adrenal ferredoxin + H2O (R03610, EC 1.14.15.18). Catalysed by calcidiol 1-monooxygenase (25-hydroxyvitamin D3 1alpha-hydroxylase): 123812846.

Further reactions:
Obtusifoliol => 4alpha-Methyl-5alpha-ergosta-8,14,24(28)-trien-3beta-ol. Obtusifoliol + 3 [Reduced NADPH---hemoprotein reductase] + 3 Oxygen <=> 4alpha-Methyl-5alpha-ergosta-8,14,24(28)-trien-3beta-ol + Formate + 3 [Oxidized NADPH---hemoprotein reductase] + 4 H2O (R05731, EC 1.14.14.154). Catalysed by sterol 14alpha-demethylase: 123811186.
4alpha-Methyl-5alpha-ergosta-8,14,24(28)-trien-3beta-ol => 4alpha-Methylfecosterol. 4alpha-Methyl-5alpha-ergosta-8,14,24(28)-trien-3beta-ol + NADPH + H+ <=> 4alpha-Methylfecosterol + NADP+ (R07483, EC 1.3.1.70). Catalysed by Delta14-sterol reductase: TM7SF2.
4alpha-Methylfecosterol <=> 24-Methylenelophenol (R07484, EC 5.3.3.5). Catalysed by cholestenol Delta-isomerase: EBP.
Delta7-Avenasterol => 5-Dehydroavenasterol. Delta7-Avenasterol + 2 Ferrocytochrome b5 + Oxygen + 2 H+ <=> 5-Dehydroavenasterol + 2 Ferricytochrome b5 + 2 H2O (R07486, EC 1.14.19.20). Catalysed by Delta7-sterol 5-desaturase: SC5D.
5-Dehydroavenasterol <=> Isofucosterol (R07487, EC 1.3.1.21). Catalysed by 7-dehydrocholesterol reductase: DHCR7.
Isofucosterol => beta-Sitosterol. Isofucosterol + NADPH + H+ <=> beta-Sitosterol + NADP+ (R07488, EC 1.3.1.-). Catalysed by Delta24-sterol reductase: DHCR24.
Episterol => 5-Dehydroepisterol. Episterol + 2 Ferrocytochrome b5 + Oxygen + 2 H+ <=> 5-Dehydroepisterol + 2 Ferricytochrome b5 + 2 H2O (R07491, EC 1.14.19.20). Catalysed by Delta7-sterol 5-desaturase: SC5D.
5-Dehydroepisterol <=> 24-Methylenecholesterol (R07492, EC 1.3.1.21). Catalysed by 7-dehydrocholesterol reductase: DHCR7.
24-Methylenecholesterol => Campesterol. 24-Methylenecholesterol + NADPH + H+ <=> Campesterol + NADP+ (R07493, EC 1.3.1.-). Catalysed by Delta24-sterol reductase: DHCR24.
Episterol => 5,7,24(28)-Ergostatrienol. Episterol + 2 Ferrocytochrome b5 + Oxygen + 2 H+ <=> 5,7,24(28)-Ergostatrienol + 2 Ferricytochrome b5 + 2 H2O (R07505). Catalysed by Delta7-sterol 5-desaturase: SC5D.
24-Methylenecholesterol => 24-epi-Campesterol. 24-Methylenecholesterol + NADPH + H+ <=> 24-epi-Campesterol + NADP+ (R11096, EC 1.3.1.-). Catalysed by Delta24-sterol reductase: DHCR24.
Lanosterol <=> 24,25-Dihydrolanosterol. Lanosterol + NADPH + H+ <=> 24,25-Dihydrolanosterol + NADP+ (R03689, EC 1.3.1.72). Catalysed by Delta24-sterol reductase: DHCR24.
Lanosterol => 4,4-Dimethyl-5alpha-cholesta-8,14,24-trien-3beta-ol. Lanosterol + 6 Reduced ferredoxin + 6 H+ + 3 Oxygen <=> 4,4-Dimethyl-5alpha-cholesta-8,14,24-trien-3beta-ol + Formate + 6 Oxidized ferredoxin + 4 H2O (R12323, EC 1.14.15.36). Catalysed by sterol 14alpha-demethylase: 123811186.
14-Demethyllanosterol <=> 4,4-Dimethyl-5alpha-cholesta-8-en-3beta-ol. 14-Demethyllanosterol + NADPH + H+ <=> 4,4-Dimethyl-5alpha-cholesta-8-en-3beta-ol + NADP+ (R07499, EC 1.3.1.72). Catalysed by Delta24-sterol reductase: DHCR24.
Zymosterol <=> 5alpha-Cholesta-7,24-dien-3beta-ol (R04804, EC 5.3.3.5). Catalysed by cholestenol Delta-isomerase: EBP.
7-Dehydrodesmosterol <=> 7-Dehydrocholesterol. 7-Dehydrodesmosterol + NADPH + H+ <=> 7-Dehydrocholesterol + NADP+ (R07507, EC 1.3.1.72). Catalysed by Delta24-sterol reductase: DHCR24.
Lathosterol <=> 5alpha-Cholesta-7,24-dien-3beta-ol. Lathosterol + NADP+ <=> 5alpha-Cholesta-7,24-dien-3beta-ol + NADPH + H+ (R05703, EC 1.3.1.72). Catalysed by Delta24-sterol reductase: DHCR24.
Cholesterol <=> Desmosterol. Cholesterol + NADP+ <=> Desmosterol + H+ + NADPH (R01457, EC 1.3.1.72). Catalysed by Delta24-sterol reductase: DHCR24.
Cholesterol <=> Cholesterol ester. Acyl-CoA + Cholesterol <=> CoA + Cholesterol ester (R01461, EC 2.3.1.26). Catalysed by sterol O-acyltransferase: SOAT2 (123813033), SOAT1 (123818366).
Cholesterol ester => Cholesterol. Cholesterol ester + H2O <=> Cholesterol + Fatty acid (R01462, EC 3.1.1.13). Catalysed by bile salt-stimulated lipase: 123823511, 123823512.
Calcidiol => Secalciferol. Calcidiol + 2 Reduced adrenal ferredoxin + 2 H+ + Oxygen <=> Secalciferol + 2 Oxidized adrenal ferredoxin + H2O (R09516, EC 1.14.15.16). Catalysed by vitamin D3 24-hydroxylase: 123815183.
Calcitriol => Calcitetrol. Calcitriol + 2 Reduced adrenal ferredoxin + 2 H+ + Oxygen <=> Calcitetrol + 2 Oxidized adrenal ferredoxin + H2O (R09515, EC 1.14.15.16). Catalysed by vitamin D3 24-hydroxylase: 123815183.

Modules complete in this genome:
Cholecalciferol biosynthesis (M00103)
Cholesterol biosynthesis, FPP => cholesterol (M00101)
